Glutathione metabolism in Solirubrobacter pauli

Class: Sulfur metabolism. Proteins placed by automatic annotation (unreviewed entries).

Member: gamma-glutamyltransferase (EC 2.3.2.2); glutathione gamma-glutamate hydrolase (EC 3.4.19.13). Genes: C8N24_4172 (A0A660KZS0)
  an N-terminal (5-L-glutamyl)-[peptide] + an alpha-amino acid = 5-L-glutamyl amino acid + an N-terminal L-alpha-aminoacyl-[peptide] [RHEA:23904]
  glutathione + H2O = L-cysteinylglycine + L-glutamate [RHEA:28807]
  an S-substituted glutathione + H2O = an S-substituted L-cysteinylglycine + L-glutamate [RHEA:59468]
